Mitophagy - animal - Lepidochelys kempii (Atlantic ridley)
KEGG pathway lkp04137
Organism: Lepidochelys kempii (Atlantic ridley) (Eukaryotes > Animals > Reptiles > Testudines)
Projected from a reference pathway through KEGG orthologs, so not all of it need apply to this organism.
Only part of this genome's gene assignments is listed here.
Class: Cellular Processes > Transport and catabolism

## Interactions and regulation (reference wiring, genes placed by orthology)
Key: -> activation, -| inhibition, => induced expression, =| repressed expression, --- binding, -+- dissociation, ..> indirect effect, -/- lost interaction, ... state change.
AMFR -> the complex of UBA52 group (UBA52, RPS27A, UBC, UBB) + MFN2 group (MFN2, RHOT1, RHOT2, FKBP8, TOMM70, 140917150 [MFN1], 140895183 [FKBP8]) (ubiquitination)
TRAF2 -> the complex of UBA52 group + MFN2 group (ubiquitination)
the complex of PINK1 + TOMM40/TOMM40L + TOMM70 + TOMM20/TOMM20L + TOMM7 -> SIAH1; ARIH1; BECN1
the complex of PINK1 + TOMM40/TOMM40L + TOMM70 + TOMM20/TOMM20L + TOMM7 -> PRKN (phosphorylation)
ARIH1 -> the complex of UBA52 group + MFN2 group (ubiquitination)
SIAH1 -> the complex of UBA52 group + MFN2 group (ubiquitination)
PRKN -> the complex of UBA52 group + MFN2 group (ubiquitination)
PRKN -| MFN2
PINK1 -> BCL2L1 (phosphorylation)
BCL2L1 -| PGAM5
PGAM5 -| FUNDC1 (dephosphorylation)
FUNDC1 --- GABARAPL2 group (GABARAPL2, GABARAPL1, GABARAP, MAP1LC3B, MAP1LC3A, MAP1LC3C, 140901077 [MAP1LC], 140914423 [MAP1LC])
HUWE1 -> the complex of UBA52 group + MFN2 group (ubiquitination)
MUL1/140917110 [MUL1] -> the complex of UBA52 group + MFN2 group (ubiquitination)
TBK1 -> SQSTM1; CALCOCO2; OPTN (phosphorylation)
CALCOCO2 --- GABARAPL2 group
SQSTM1 --- GABARAPL2 group
OPTN --- GABARAPL2 group
USP8 -> PRKN
USP15 -| MFN2 group
MFN2 group --- TAX1BP1; SQSTM1; CALCOCO2; OPTN; NBR1
TAX1BP1 --- GABARAPL2 group
NBR1 --- GABARAPL2 group
USP30 -| MFN2 group
SRC -| FUNDC1 (phosphorylation)
ULK1 -> FUNDC1; BNIP3 (phosphorylation)
BNIP3 --- GABARAPL2 group
EIF2AK3 phosphorylates EIF2S1
EIF2S1 -> ATF4
ATF4 => PRKN
HRAS group (HRAS, KRAS, NRAS, MRAS, RRAS, RRAS2) -> HIF1A (indirect effect)
HIF1A => BNIP3
MAPK10/MAPK8/MAPK9 -> JUN (phosphorylation)
E2F1 => BNIP3
RELA =| BNIP3
FKBP8/140895183 [FKBP8] --- GABARAPL2 group
MUL1/140917110 [MUL1] --- GABARAPL2 group
PHB2 --- GABARAPL2 group
NLRX1 --- GABARAPL2 group
MTX2/MTX1/MTX3 --- GABARAPL2 group
RABGEF1 -> RAB5A/RAB5B/RAB5C
the complex of MON1A/140902048 [MON1] + CCZ1 -> RAB7A/RAB7B
PRKN -> MITF; TFE3 (indirect effect)
TBC1D15 -> RAB7A/RAB7B

## Genes
HRAS (140912550): GTPase HRas [K02833]
UBA52 (140903177): ubiquitin-large subunit ribosomal protein L40e [K02927]
RPS27A (140909605): ubiquitin-small subunit ribosomal protein S27Ae [K02977]
TRAF2 (140899169): TNF receptor-associated factor 2 [K03173; EC 2.3.2.27]
EIF2S1 (140912941): translation initiation factor 2 subunit 1 [K03237]
ATF4 (140904459): cyclic AMP-dependent transcription factor ATF-4 [K04374]
MAPK10 (140910200): mitogen-activated protein kinase 8/9/10 (c-Jun N-terminal kinase) [K04440; EC 2.7.11.24]
MAPK8 (140914654): mitogen-activated protein kinase 8/9/10 (c-Jun N-terminal kinase) [K04440; EC 2.7.11.24]
MAPK9 (140915584): mitogen-activated protein kinase 8/9/10 (c-Jun N-terminal kinase) [K04440; EC 2.7.11.24]
JUN (140916229): transcription factor AP-1 [K04448]
SIAH1 (140896244): E3 ubiquitin-protein ligase SIAH1 [K04506; EC 2.3.2.27]
PRKN (140909175): parkin [K04556; EC 2.3.2.31]
BCL2L1 (140896699): Bcl-2-like 1 (apoptosis regulator Bcl-X) [K04570]
SP1 (140900952): transcription factor Sp1 [K04684]
RELA (140914264): transcription factor p65 [K04735]
TBK1 (140905154): TANK-binding kinase 1 [K05410; EC 2.7.11.10]
PINK1 (140900155): PTEN induced putative kinase 1 [K05688; EC 2.7.11.1]
SRC (140897277): tyrosine-protein kinase Src [K05704; EC 2.7.10.2]
MFN2 (140899959): mitofusin 2 [K06030; EC 3.6.5.-]
KRAS (140900502): GTPase KRas [K07827]
NRAS (140901405): GTPase NRas [K07828]
RRAS (140902077): Ras-related protein R-Ras2 [K07830]
RRAS2 (140912666): Ras-related protein R-Ras2 [K07830]
MRAS (140895423): Ras-related protein M-Ras [K07831]
RHOT1 (140897671): mitochondrial Rho GTPase 1 [K07870; EC 3.6.5.-]
RHOT2 (140918375): mitochondrial Rho GTPase 2 [K07871; EC 3.6.5.-]
RAB5A (140907467): Ras-related protein Rab-5A [K07887]
RAB5B (140901129): Ras-related protein Rab-5B [K07888]
RAB5C (140903806): Ras-related protein Rab-5C [K07889]
RAB7A (140914175): Ras-related protein Rab-7A [K07897; EC 3.6.5.2]
RAB7B (140901273): Ras-related protein Rab-7B [K07898]
HIF1A (140913462): hypoxia-inducible factor 1 alpha [K08268]
BECN1 (140903978): beclin [K08334]
GABARAPL2 (140896490): GABA(A) receptor-associated protein [K08341]
GABARAPL1 (140898741): GABA(A) receptor-associated protein [K08341]
GABARAP (140904185): GABA(A) receptor-associated protein [K08341]
UBC (140898488): ubiquitin B/C [K08770]
UBB (140899630): ubiquitin B/C [K08770]
EIF2AK3 (140910861): eukaryotic translation initiation factor 2-alpha kinase 3 [K08860; EC 2.7.11.1]
TFE3 (140901927): transcription factor E3 [K09105]
FOXO3 (140908908): forkhead box protein O3 [K09408]
MITF (140914076): microphthalmia-associated transcription factor [K09455]
140895183: FK506-binding protein 8 [K09574; EC 5.2.1.8]
FKBP8 (140903091): FK506-binding protein 8 [K09574; EC 5.2.1.8]
MAP1LC3B (140896397): microtubule-associated protein 1 light chain [K10435]
MAP1LC3A (140897347): microtubule-associated protein 1 light chain [K10435]
140901077: microtubule-associated protein 1 light chain [K10435]
MAP1LC3C (140908301): microtubule-associated protein 1 light chain [K10435]
140914423: microtubule-associated protein 1 light chain [K10435]
HUWE1 (140901978): E3 ubiquitin-protein ligase HUWE1 [K10592; EC 2.3.2.26]
AMFR (140896172): E3 ubiquitin-protein ligase AMFR [K10636; EC 2.3.2.36]
TOMM40 (140902407): mitochondrial import receptor subunit TOM40 [K11518]
TOMM40L (140902535): mitochondrial import receptor subunit TOM40 [K11518]
USP8 (140894980): ubiquitin carboxyl-terminal hydrolase 8 [K11839; EC 3.4.19.12]
USP30 (140898930): ubiquitin carboxyl-terminal hydrolase 30 [K11851; EC 3.4.19.12]
ARIH1 (140918513): ariadne-1 [K11968; EC 2.3.2.31]
NLRX1 (140901684): NLR family member X1 [K12653]
140900685: transitional endoplasmic reticulum ATPase [K13525]
VCP (140911070): transitional endoplasmic reticulum ATPase [K13525]
SQSTM1 (140915570): sequestosome 1 [K14381]
BNIP3 (140914931): BCL2/adenovirus E1B 19 kDa protein-interacting protein 3 [K15464]
PGAM5 (140898541): serine/threonine-protein phosphatase PGAM5 [K15637; EC 3.1.3.16]
MUL1 (140900010): E3 ubiquitin-protein ligase MUL1 [K15688; EC 2.3.2.27]
140917110: E3 ubiquitin-protein ligase MUL1 [K15688; EC 2.3.2.27]
PHB2 (140898323): prohibitin 2 [K17081]
E2F1 (140897360): transcription factor E2F1 [K17454]
TOMM70 (140896212): mitochondrial import receptor subunit TOM70 [K17768]
TOMM20 (140909260): mitochondrial import receptor subunit TOM20 [K17770]
TOMM20L (140913482): mitochondrial import receptor subunit TOM20 [K17770]
TOMM7 (140907545): mitochondrial import receptor subunit TOM7 [K17771]
MTX2 (140895673): metaxin [K17776]
MTX1 (140902486): metaxin [K17776]
MTX3 (140911327): metaxin [K17776]
ATG9A (140895364): autophagy-related protein 9 [K17907]
FUNDC1 (140917020): FUN14 domain-containing protein 1 [K17986]
NBR1 (140903991): next to BRCA1 gene 1 protein [K17987]
OPTN (140905420): optineurin [K19946]
RABGEF1 (140899475): Rab5 GDP/GTP exchange factor [K20131]
TBC1D15 (140905104): TBC1 domain family member 15 [K20168]
140902048: vacuolar fusion protein MON1 [K20195]
MON1A (140914559): vacuolar fusion protein MON1 [K20195]
USP15 (140905166): ubiquitin carboxyl-terminal hydrolase 15 [K21343; EC 3.4.19.12]
TAX1BP1 (140907501): Tax1-binding protein 1 [K21347]
CALCOCO2 (140904096): calcium-binding and coiled-coil domain-containing protein 2 [K21348]
140917150: mitofusin 1 [K21356; EC 3.6.5.-]
ULK1 (140898745): serine/threonine-protein kinase ULK1 [K21357; EC 2.7.11.1]
CCZ1 (140918233): vacuolar fusion protein CCZ1, animal type [K27045]
